Pathway: Biotin metabolism - Rhagoletis zephyria (snowberry fruit fly)
KEGG pathway rze00780
Organism: Rhagoletis zephyria (snowberry fruit fly) (Eukaryotes > Animals > Insects > Diptera)
Derived from the reference map by orthology, which does not show that the pathway is active here.
Class: Metabolism > Metabolism of cofactors and vitamins

Biotin (vitamin H or vitamin B7) is the essential cofactor of biotin-dependent carboxylases, such as pyruvate carboxylase and acetyl-CoA carboxylase. Mammals cannot synthesize biotin, while in bacteria, fungi, and plants it is synthesized from pimelate thioester through different pathways. In E. coli and many organisms, pimelate thioester is derived from malonyl-ACP. The pathway starts with the methylation to malonyl-ACP methyl ester, followed by the fatty acid chain elongation cycle to form pimeloyl-ACP methyl ester, which is then demethylated to form pimeloyl-ACP. Pimeloyl-ACP is converted to biotin through the final four steps in the biotin bicyclic ring assembly, which are conserved among biotin-producing organisms. In B. subtilis, biotin is derived from pimeloyl-ACP formed by oxidative cleavage of long-chain acyl-ACPs. Some bacteria synthesize biotin from pimeloyl-CoA derived from pimelate. Biotin is covalently attached to biotin-dependent carboxylase by biotin protein ligase, also known as holocarboxylase synthase in mammals, to form an active holocarboxylase. After degradation of the biotinylated carboxylase into biocytin, it is further degraded by biotinidase to release free biotin, which is recycled in holocarboxylase synthesis. Biotin is catabolized by beta-oxidation of the valeric acid side chain or oxidation of sulfur in the heterocyclic ring.

Reactions:
* Malonyl-[acp] methyl ester => 3-Ketoglutaryl-[acp] methyl ester. Malonyl-[acp] methyl ester + Malonyl-[acyl-carrier protein] <=> 3-Ketoglutaryl-[acp] methyl ester + CO2 + Acyl-carrier protein (R10115, EC 2.3.1.179). Catalysed by 3-oxoacyl-[acyl-carrier-protein] synthase II: 108376262, LOC108362992 (108362992).
* Glutaryl-[acp] methyl ester => 3-Ketopimeloyl-[acp] methyl ester. Glutaryl-[acp] methyl ester + Malonyl-[acyl-carrier protein] <=> 3-Ketopimeloyl-[acp] methyl ester + CO2 + Acyl-carrier protein (R10119, EC 2.3.1.179). Catalysed by 3-oxoacyl-[acyl-carrier-protein] synthase II: 108376262, LOC108362992.
* Biotin => Biotinyl-5'-AMP. ATP + Biotin <=> Diphosphate + Biotinyl-5'-AMP (R01074, EC 6.3.4.10, 6.3.4.11, 6.3.4.15, 6.3.4.9). Catalysed by biotin---protein ligase: Hcs (108360017).
* Biotinyl-5'-AMP => Holo-[carboxylase]. Biotinyl-5'-AMP + Apo-[carboxylase] <=> AMP + Holo-[carboxylase] (R05145, EC 6.3.4.10, 6.3.4.11, 6.3.4.15, 6.3.4.9). Catalysed by biotin---protein ligase: Hcs.
